NAD(+) biosynthesis in Melopsittacus undulatus

Class: Cofactor biosynthesis. Proteins placed by automatic annotation (unreviewed entries).

Sub-pathway: deamido-NAD(+) from nicotinate D-ribonucleotide
Step 1 of 1: nicotinate-nucleotide adenylyltransferase (EC 2.7.7.18); nicotinamide-nucleotide adenylyltransferase (EC 2.7.7.1). Genes: LOC101871461 (A0A8C6JRS7), LOC101874481 (A0A8C6K0D5)
  nicotinate beta-D-ribonucleotide + ATP + H(+) = deamido-NAD(+) + diphosphate [RHEA:22860]
  beta-nicotinamide D-ribonucleotide + ATP + H(+) = diphosphate + NAD(+) [RHEA:21360]

Sub-pathway: NAD(+) from deamido-NAD(+) (L-Gln route)
Step 1 of 1: NAD(+) synthase (glutamine-hydrolyzing) (EC 6.3.5.1). Genes: LOC101878859 (A0A8C6IVJ6)
  deamido-NAD(+) + L-glutamine + ATP + H2O = L-glutamate + AMP + diphosphate + NAD(+) + H(+) [RHEA:24384]

Sub-pathway: nicotinamide D-ribonucleotide from 5-phospho-alpha-D-ribose 1-diphosphate and nicotinamide
Step 1 of 1: nicotinamide phosphoribosyltransferase (EC 2.4.2.12). Genes: LOC101869767 (A0A8C6K1L1)
  beta-nicotinamide D-ribonucleotide + diphosphate = 5-phospho-alpha-D-ribose 1-diphosphate + nicotinamide + H(+) [RHEA:16149]

Sub-pathway: quinolinate from L-kynurenine
Step 3 of 3: 3-hydroxyanthranilate 3,4-dioxygenase (EC 1.13.11.6). Genes: LOC101871891 (A0A8C6JQJ4)
  3-hydroxyanthranilate + O2 = (2Z,4Z)-2-amino-3-carboxymuconate 6-semialdehyde [RHEA:17953]

Not placed at a step:
Other members. Genes: LOC101874509 (A0A8C6NC54)
